Aminobenzoate degradation in Lactobacillus reuteri ATCC 53608
Subsystem of AGORA2 Lactobacillus reuteri ATCC 53608, a genome-scale metabolic model of Lactobacillus reuteri ATCC 53608, version 2.01. It holds 3 reactions and 5 genes.
Reactions are grouped by the subsystem they have in other AGORA2 strains.

- 4-nitrophenyl phosphate(2-) + H2O → H+ + phosphate + 4-Hydroxynitrobenzene, p-Nitrophenol in the cytoplasm. 4-Nitrophenyl phosphate phosphohydrolase (EC 3.1.3.1, 3.1.3.2, 3.1.3.41), encoded by LRATCC53608_RS01230 or WP_003675322.1 or WP_003674600.1. MetaNetX MNXR6332.
- Benzamide + H2O → benzoate + Ammonium in the cytoplasm. Acylamide aminohydrolase (EC 3.5.1.4), encoded by LRATCC53608_RS08060. MetaNetX MNXR93869.
- Dihydrophloroglucinol + H2O ⇌ 3-Hydroxy-5-oxohexanoate + H+ in the cytoplasm. Dihydrophloroglucinol hydrolase, encoded by LRATCC53608_RS01540.

Genes: LRATCC53608_RS01230, WP_003675322.1, WP_003674600.1, LRATCC53608_RS08060, LRATCC53608_RS01540